Target: Ccn3
Organism: Mus musculus (translated from human by orthology)
Evidence: text mining, prediction, high-throughput screens or automatic expansion of pathway diagrams; not curated as such by hand
Identifier: Q64299
Protein name: CCN family member 3

Text-mined or predicted regulation:
Erg (Transcriptional regulator ERG) induces transcription of Ccn3 [ExTRI; PMID 21343615]
Jun (Transcription factor Jun) induces transcription of Ccn3 [ExTRI; PMID 21898398]
Klf2 (Krueppel-like factor 2) induces transcription of Ccn3 [ExTRI; PMID 21063504]
Pax3 induces transcription of Ccn3 [ExTRI; PMID 21423212]
Transcription factors without a cited paper, each regulates transcription of Ccn3: Ctcf, Egr1, Esr1, Foxa1, Gata3, Mitf, Tfap2c [PAZAR, DoRothEA confidence D]; Sox10 [HOCOMOCO, ReMap, DoRothEA confidence C]